Organism: Planosporangium flavigriseum. Proteins placed by automatic annotation (unreviewed entries).

Sub-pathway: protein N(6)-(lipoyl)lysine from octanoyl-[acyl-carrier-protein]
Step 1 of 2: lipoyl(octanoyl) transferase (EC 2.3.1.181). Genes: lipB (Pfl04_10090, A0A8J3LL66)
  octanoyl-[ACP] + L-lysyl-[protein] = N(6)-octanoyl-L-lysyl-[protein] + holo-[ACP] + H(+) [RHEA:17665]
Step 2 of 2: lipoyl synthase (EC 2.8.1.8). Genes: lipA (Pfl04_10100, A0A8J3LS20)
  [[Fe-S] cluster scaffold protein carrying a second [4Fe-4S](2+) cluster] + N(6)-octanoyl-L-lysyl-[protein] + 2 oxidized [2Fe-2S]-[ferredoxin] + 2 S-adenosyl-L-methionine + 4 H(+) = [[Fe-S] cluster scaffold protein] + N(6)-[(R)-dihydrolipoyl]-L-lysyl-[protein] + 4 Fe(3+) + 2 hydrogen sulfide + 2 5'-deoxyadenosine + 2 L-methionine + 2 reduced [2Fe-2S]-[ferredoxin] [RHEA:16585]

Pathway: protein lipoylation via endogenous pathway (protein modification) in Planosporangium flavigriseum.
